Naphthalene degradation - Lactococcus formosensis
KEGG pathway lfo00626
Organism: Lactococcus formosensis (Prokaryotes > Bacteria > Bacilli > Lactococcus)
The steps and any description are KEGG's general ones. This genome's genes are matched to them by orthology.
Only part of this genome's gene assignments is listed here.
Class: Metabolism > Xenobiotics biodegradation and metabolism

[Reactions]
- 1-Hydroxymethylnaphthalene => 1-Naphthaldehyde. 1-Hydroxymethylnaphthalene + NAD+ <=> 1-Naphthaldehyde + NADH + H+ (R06917, EC 1.1.1.1). Catalysed by acetaldehyde dehydrogenase / alcohol dehydrogenase: adhE (LMK00_10855).
- (2-Naphthyl)methanol => 2-Naphthaldehyde. (2-Naphthyl)methanol + NAD+ <=> 2-Naphthaldehyde + NADH + H+ (R06927, EC 1.1.1.1). Catalysed by acetaldehyde dehydrogenase / alcohol dehydrogenase: adhE.
